# Basal transcription factors - Drosophila sechellia
KEGG pathway dse03022
Organism: Drosophila sechellia (Eukaryotes > Animals > Insects > Diptera)
Projected from a reference pathway through KEGG orthologs, so not all of it need apply to this organism.
Class: Genetic Information Processing > Transcription

[Genes]
  TfIIA-L (6617162): transcription initiation factor IIA subunit 1 isoform X2 [K03122]
  TfIIA-S (6607638): transcription initiation factor IIA subunit 2 [K03123]
  TfIIA-S-2 (6615932): transcription initiation factor IIA subunit 2-2 [K03123]
  TfIIB (6612002): transcription initiation factor IIB [K03124]
  Trf (6611614): TBP-related factor [K03120]
  Tbp (6615422): TATA-box-binding protein [K03120]
  Taf1 (6614139): transcription initiation factor TFIID subunit 1 isoform X1 [K03125; EC 2.3.1.48, 2.7.11.1]
  Taf2 (6605116): transcription initiation factor TFIID subunit 2 [K03128]
  Taf7 (6614302): transcription initiation factor TFIID subunit 7 [K03132]
  Taf8 (6614824): transcription initiation factor TFIID subunit 8 [K14649]
  sa (6616440): transcription initiation factor TFIID subunit 8 [K14649]
  Taf3 (6619460): uncharacterized protein LOC6619460 isoform X4 [K14650]
  Taf10b (6613146): transcription initiation factor TFIID subunit 10b [K03134]
  Taf10 (6613147): transcription initiation factor TFIID subunit 10 [K03134]
  wda (6607555): transcription initiation factor TFIID subunit 5 [K03130]
  Taf5 (6608574): transcription initiation factor TFIID subunit 5 [K03130]
  Taf4 (6605875): transcription initiation factor TFIID subunit 4 isoform X4 [K03129]
  Taf12 (6606791): transcription initiation factor TFIID subunit 12 isoform X2 [K03126]
  Taf12L (6613371): transcription initiation factor TFIID subunit 12 [K03126]
  mia (6613960): transcription initiation factor TFIID subunit 6 [K03131]
  Taf6 (6619373): transcription initiation factor TFIID subunit 6 isoform X1 [K03131]
  Taf9 (6614785): transcription initiation factor TFIID subunit 9 [K03133]
  Taf11 (6611849): transcription initiation factor TFIID subunit 11 [K03135]
  Taf13 (6614777): transcription initiation factor TFIID subunit 13 [K03127]
  TfIIEalpha (6605315): general transcription factor IIE subunit 1 [K03136]
  TfIIEbeta (6610762): general transcription factor IIE subunit 2 [K03137]
  TfIIFalpha (6614110): general transcription factor IIF subunit 1 [K03138]
  TfIIFbeta (6606923): general transcription factor IIF subunit 2 [K03139; EC 5.6.2.-]
  Tfb1 (6609129): general transcription factor IIH subunit 1 [K03141]
  Ssl1 (6616609): general transcription factor IIH subunit 2 [K03142]
  Tfb4 (6617345): general transcription factor IIH subunit 3 [K03143]
  mrn (6605796): general transcription factor IIH subunit 4 [K03144]
  hay (6605165): general transcription and DNA repair factor IIH helicase subunit XPB [K10843; EC 5.6.2.4]
  Xpd (6615322): general transcription and DNA repair factor IIH helicase subunit XPD [K10844; EC 5.6.2.3]
  Tfb5 (6613425): general transcription factor IIH subunit 5 [K10845]
  Cdk7 (6612428): cyclin-dependent kinase 7 [K02202; EC 2.7.11.22, 2.7.11.23]
  Mat1 (6608554): CDK-activating kinase assembly factor MAT1 [K10842]
  CycH (6616512): cyclin-H [K06634]
